EMBL GEMs Novosphingobium capsulatum NBRC 12533: Carbohydrates and related molecules
Organism: Novosphingobium capsulatum NBRC 12533
11 reactions and 7 genes.
The model file names no subsystems; reactions are grouped by the subsystem or pathway that their identifiers have in BiGG, VMH, KEGG or MetaCyc, so a group may be only a fragment of its pathway.

reaction | equation | compartment | EC | gene rule | PMID
Aldehyde dehydrogenase  propanal  NAD | H2O + NAD+ + Propanal => 2 H+ + NADH + Propionate (n-C3:0) | cytosol | - | WP_054130430.1 or WP_062782349.1 | -
Aldehyde dehydrogenase  aminoacetaldehyde  NAD | H2O + NAD+ + Aminoacetaldehyde => Glycine + H+ + NADH | cytosol | - | WP_054130430.1 or WP_062782349.1 | -
Aldehyde dehydrogenase  hexanal  NAD | H2O + NAD+ + Hexanal => 2 H+ + Hexanoate (n-C6:0) + NADH | cytosol | 1.2.1.3, 1.2.1.36, 1.2.1.48 | WP_054130430.1 or WP_062782349.1 | -
Beta glucosidase  cellobiose | H2O + Cellobiose => 2 D-Glucose | extracellular space | 3.2.1.21, 3.2.1.74 | WP_062783411.1 | -
Beta glucosidase  methyl alpha D glucoside | H2O + Alpha Methyl D glucoside => D-Glucose + Methanol | extracellular space | 3.2.1.21 | WP_062783411.1 | -
Beta glucosidase | H2O + Beta Methylglucoside => D-Glucose + Methanol | extracellular space | 3.2.1.21 | WP_062783411.1 | -
FORAMD | H2O + Formamide => Formate + Ammonium | cytosol | 3.5.1.49 | WP_062784344.1 | -
Glyoxalate carboligase | 2 Glyoxylate + H+ => CO2 + 2 Hydroxy 3 oxopropanoate | cytosol | 4.1.1.47 | - | -
2 hydroxy 3 oxopropionate reductase  NAD | (R)-Glycerate + NAD+ <=> H+ + NADH + 2 Hydroxy 3 oxopropanoate | cytosol | 1.1.1, 1.1.1.60 | WP_062785082.1 | -
Alpha N arabinofuranosidase | 3 H2O + Alpha L Arabinan => 3 L-Arabinose | extracellular space | - | WP_062781812.1 | -
Maltodextrin glucosidase  dextrin | 2 H2O + Dextrin => 2 D-Glucose | cytosol | - | WP_062785342.1 | -

Genes: WP_054130430.1, WP_062782349.1, WP_062783411.1, WP_062784344.1, WP_062785082.1, WP_062781812.1, WP_062785342.1